MapMan bin: Protein translocation > nucleus > nucleocytoplasmic transport > nuclear pore complex (NPC) > transmembrane ring > nucleoporin (GP210)
Species: Carpinus fangiana
Database: MapMan bin assignment (PLAZA 5.0)
Identifier: 23.5.1.1.4.1
Parent bin: Protein translocation > nucleus > nucleocytoplasmic transport > nuclear pore complex (NPC) > transmembrane ring

Genes assigned to this bin (1):
- Cfa007367
